Organism: Thermodesulfobacterium geofontis OPF15, genome GCF_000215975.1 (Thermodesulfobacteriota); 22 of 26 orthologous groups of one pathway present.

- AlaS, Alanyl-tRNA synthetase (COG0013; EC 6.1.1.7): TOPB45_RS03230 (WP_013909421.1, 866 aa)
  tRNA(Ala) + L-alanine + ATP = L-alanyl-tRNA(Ala) + AMP + diphosphate
- ArgS, Arginyl-tRNA synthetase (COG0018; EC 6.1.1.19): TOPB45_RS07860 (WP_013910304.1, 550 aa)
  tRNA(Arg) + L-arginine + ATP = L-arginyl-tRNA(Arg) + AMP + diphosphate
- AspS, Aspartyl-tRNA synthetase (COG0173; EC 6.1.1.12): TOPB45_RS06675 (WP_013910072.1, 598 aa)
  tRNA(Asp) + L-aspartate + ATP = L-aspartyl-tRNA(Asp) + AMP + diphosphate
- CysS, Cysteinyl-tRNA synthetase (COG0215; EC 6.1.1.16): TOPB45_RS01395 (WP_013909079.1, 778 aa), TOPB45_RS03745 (WP_013909523.1, 490 aa)
  tRNA(Cys) + L-cysteine + ATP = L-cysteinyl-tRNA(Cys) + AMP + diphosphate
- GatA, Asp-tRNAAsn/Glu-tRNAGln amidotransferase A subunit or related amidase (COG0154; EC 6.3.5.7): TOPB45_RS03120 (WP_013909399.1, 489 aa)
  L-glutamyl-tRNA(Gln) + L-glutamine + ATP + H2O = L-glutaminyl-tRNA(Gln) + L-glutamate + ADP + phosphate + H(+)
- GatB, Asp-tRNAAsn/Glu-tRNAGln amidotransferase B subunit (COG0064): TOPB45_RS07800 (WP_013910293.1, 476 aa)
- GatC, Asp-tRNAAsn/Glu-tRNAGln amidotransferase C subunit (COG0721): TOPB45_RS03115 (WP_013909398.1, 97 aa)
- GlyS, Glycyl-tRNA synthetase beta subunit (COG0751; EC 6.1.1.14): TOPB45_RS06630 (WP_013910063.1, 690 aa)
  tRNA(Gly) + glycine + ATP = glycyl-tRNA(Gly) + AMP + diphosphate
- GlyQ, Glycyl-tRNA synthetase alpha subunit (COG0752; EC 6.1.1.14): TOPB45_RS06625 (WP_013910062.1, 281 aa)
  tRNA(Gly) + glycine + ATP = glycyl-tRNA(Gly) + AMP + diphosphate
- HisS, Histidyl-tRNA synthetase (COG0124; EC 6.1.1.21): TOPB45_RS01945 (WP_013909182.1, 438 aa)
  tRNA(His) + L-histidine + ATP = L-histidyl-tRNA(His) + AMP + diphosphate + H(+)
- IleS, Isoleucyl-tRNA synthetase (COG0060; EC 6.1.1.5): TOPB45_RS04650 (WP_013909698.1, 938 aa)
  tRNA(Ile) + L-isoleucine + ATP = L-isoleucyl-tRNA(Ile) + AMP + diphosphate
- LeuS, Leucyl-tRNA synthetase (COG0495; EC 6.1.1.4): TOPB45_RS07380 (WP_013910211.1, 862 aa)
  tRNA(Leu) + L-leucine + ATP = L-leucyl-tRNA(Leu) + AMP + diphosphate
- LysU, Lysyl-tRNA synthetase (class II) (COG1190; EC 6.1.1.6): TOPB45_RS08100 (WP_013910352.1, 497 aa)
  tRNA(Lys) + L-lysine + ATP = L-lysyl-tRNA(Lys) + AMP + diphosphate
- MetG, Methionyl-tRNA synthetase (COG0143; EC 6.1.1.10): TOPB45_RS06120 (WP_144011494.1, 517 aa)
  tRNA(Met) + L-methionine + ATP = L-methionyl-tRNA(Met) + AMP + diphosphate
- PheS, Phenylalanyl-tRNA synthetase alpha subunit (COG0016; EC 6.1.1.20): TOPB45_RS02845 (WP_013909347.1, 337 aa)
  tRNA(Phe) + L-phenylalanine + ATP = L-phenylalanyl-tRNA(Phe) + AMP + diphosphate + H(+)
- PheT, Phenylalanyl-tRNA synthetase beta subunit (COG0072; EC 6.1.1.20): TOPB45_RS02840 (WP_013909346.1, 800 aa)
  tRNA(Phe) + L-phenylalanine + ATP = L-phenylalanyl-tRNA(Phe) + AMP + diphosphate + H(+)
- ProS, Prolyl-tRNA synthetase (COG0442; EC 6.1.1.15): TOPB45_RS02940 (WP_013909365.1, 565 aa)
  tRNA(Pro) + L-proline + ATP = L-prolyl-tRNA(Pro) + AMP + diphosphate
- SerS, Seryl-tRNA synthetase (COG0172; EC 6.1.1.11): TOPB45_RS08370 (WP_013910402.1, 428 aa)
  (1) tRNA(Ser) + L-serine + ATP = L-seryl-tRNA(Ser) + AMP + diphosphate + H(+). (2) tRNA(Sec) + L-serine + ATP = L-seryl-tRNA(Sec) + AMP + diphosphate + H(+)
- TrpS, Tryptophanyl-tRNA synthetase (COG0180; EC 6.1.1.2): TOPB45_RS05840 (WP_013909917.1, 331 aa)
  tRNA(Trp) + L-tryptophan + ATP = L-tryptophyl-tRNA(Trp) + AMP + diphosphate + H(+)
- TyrS, Tyrosyl-tRNA synthetase (COG0162; EC 6.1.1.1): TOPB45_RS07495 (WP_013910232.1, 402 aa)
  tRNA(Tyr) + L-tyrosine + ATP = L-tyrosyl-tRNA(Tyr) + AMP + diphosphate + H(+)
- ThrS, Threonyl-tRNA synthetase (COG0441; EC 6.1.1.3): TOPB45_RS03585 (WP_013909490.1, 645 aa)
  tRNA(Thr) + L-threonine + ATP = L-threonyl-tRNA(Thr) + AMP + diphosphate + H(+)
- ValS, Valyl-tRNA synthetase (COG0525; EC 6.1.1.9): TOPB45_RS05350 (WP_013909829.1, 881 aa)
  tRNA(Val) + L-valine + ATP = L-valyl-tRNA(Val) + AMP + diphosphate
Not found in this genome: AsnS (COG0017), GRS1 (COG0423), LysS (COG1384), SepRS (COG2024)

Pathway or system: Aminoacyl-tRNA synthetases.
